# O-Antigen nucleotide sugar biosynthesis - Cedecea neteri SSMD04
KEGG pathway cnt00541
Organism: Cedecea neteri SSMD04 (Prokaryotes > Bacteria > Enterobacteria > Cedecea)
Projected from a reference pathway through KEGG orthologs, so not all of it need apply to this organism.
Class: Metabolism > Glycan biosynthesis and metabolism

Und-P-alpha-L-Ara4N biosynthesis, UDP-Glc => UDP-L-Ara4FN => Und-P-alpha-L-Ara4N (module M00761, complete in this genome):
1) UDP-glucose => UDP-glucuronate. UDP-glucose + H2O + 2 NAD+ <=> UDP-glucuronate + 2 NADH + 2 H+ (R00286, EC 1.1.1.22). Catalysed by UDPglucose 6-dehydrogenase: JT31_22890.
2) UDP-glucuronate => UDP-L-Ara4O. UDP-glucuronate + NAD+ <=> UDP-L-Ara4O + CO2 + NADH + H+ (R07658, EC 1.1.1.305). Catalysed by UDP-4-amino-4-deoxy-L-arabinose formyltransferase / UDP-glucuronic acid dehydrogenase (UDP-4-keto-hexauronic acid decarboxylating): JT31_02770.
3) UDP-L-Ara4O => UDP-L-Ara4N. UDP-L-Ara4O + L-Glutamate <=> UDP-L-Ara4N + 2-Oxoglutarate (R07659, EC 2.6.1.87). Catalysed by UDP-4-amino-4-deoxy-L-arabinose-oxoglutarate aminotransferase: JT31_02780.
4) UDP-L-Ara4N => UDP-L-Ara4FN. 10-Formyltetrahydrofolate + UDP-L-Ara4N <=> Tetrahydrofolate + UDP-L-Ara4FN (R07660, EC 2.1.2.13). Catalysed by UDP-4-amino-4-deoxy-L-arabinose formyltransferase / UDP-glucuronic acid dehydrogenase (UDP-4-keto-hexauronic acid decarboxylating): JT31_02770.
5) UDP-L-Ara4FN => Undecaprenyl phosphate alpha-L-Ara4FN. UDP-L-Ara4FN + di-trans,poly-cis-Undecaprenyl phosphate <=> Undecaprenyl phosphate alpha-L-Ara4FN + UDP (R07661, EC 2.4.2.53). Catalysed by undecaprenyl-phosphate 4-deoxy-4-formamido-L-arabinose transferase: JT31_02775.
6) Undecaprenyl phosphate alpha-L-Ara4FN => Undecaprenyl phosphate alpha-L-Ara4N. Undecaprenyl phosphate alpha-L-Ara4FN + H2O <=> Undecaprenyl phosphate alpha-L-Ara4N + Formate (R07662, EC 3.5.1.-). Catalysed by undecaprenyl phosphate-alpha-L-ara4FN deformylase: JT31_02765.

ADP-LDmanHep biosynthesis, sedoheptulose-7P => ADP-LDmanHep (module M00064, complete in this genome):
1) Sedoheptulose 7-phosphate <=> D-glycero-beta-D-manno-Heptose 7-phosphate (R05645, EC 5.3.1.28). Catalysed by D-sedoheptulose 7-phosphate isomerase: gmhA (JT31_08135).
2) D-glycero-beta-D-manno-Heptose 7-phosphate => D-glycero-beta-D-manno-Heptose 1,7-bisphosphate. ATP + D-glycero-beta-D-manno-Heptose 7-phosphate <=> ADP + D-glycero-beta-D-manno-Heptose 1,7-bisphosphate (R05646, EC 2.7.1.167). Catalysed by D-beta-D-heptose 7-phosphate kinase / D-beta-D-heptose 1-phosphate adenosyltransferase: JT31_09415.
3) D-glycero-beta-D-manno-Heptose 1,7-bisphosphate => D-glycero-beta-D-manno-Heptose 1-phosphate. D-glycero-beta-D-manno-Heptose 1,7-bisphosphate + H2O <=> D-glycero-beta-D-manno-Heptose 1-phosphate + Orthophosphate (R05647, EC 3.1.3.82). Catalysed by D-glycero-D-manno-heptose 1,7-bisphosphate phosphatase: JT31_08295.
4) D-glycero-beta-D-manno-Heptose 1-phosphate => ADP-D-glycero-beta-D-manno-heptose. ATP + D-glycero-beta-D-manno-Heptose 1-phosphate <=> Diphosphate + ADP-D-glycero-beta-D-manno-heptose (R05644, EC 2.7.7.70). Catalysed by D-beta-D-heptose 7-phosphate kinase / D-beta-D-heptose 1-phosphate adenosyltransferase: JT31_09415.
5) ADP-D-glycero-beta-D-manno-heptose <=> ADP-L-glycero-beta-D-manno-heptose (R05176, EC 5.1.3.20). Catalysed by ADP-L-glycero-D-manno-heptose 6-epimerase: rfaD (JT31_12130).

CMP-KDO biosynthesis, ribulose-5P => CMP-KDO (module M00063, complete in this genome):
1) D-Ribulose 5-phosphate <=> D-Arabinose 5-phosphate. D-Arabinose 5-phosphate <=> D-Ribulose 5-phosphate (R01530, EC 5.3.1.13). Catalysed by arabinose-5-phosphate isomerase: JT31_14755.
2) D-Arabinose 5-phosphate => 3-Deoxy-D-manno-octulosonate 8-phosphate. 3-Deoxy-D-manno-octulosonate 8-phosphate + Orthophosphate <=> Phosphoenolpyruvate + D-Arabinose 5-phosphate + H2O (R03254, EC 2.5.1.55). Catalysed by 2-dehydro-3-deoxyphosphooctonate aldolase (KDO 8-P synthase): JT31_22745.
3) 3-Deoxy-D-manno-octulosonate 8-phosphate => 3-Deoxy-D-manno-octulosonate. 3-Deoxy-D-manno-octulosonate 8-phosphate + H2O <=> 3-Deoxy-D-manno-octulosonate + Orthophosphate (R03350, EC 3.1.3.45). Catalysed by 3-deoxy-D-manno-octulosonate 8-phosphate phosphatase (KDO 8-P phosphatase): JT31_14750.
4) 3-Deoxy-D-manno-octulosonate => CMP-3-deoxy-D-manno-octulosonate. CTP + 3-Deoxy-D-manno-octulosonate <=> Diphosphate + CMP-3-deoxy-D-manno-octulosonate (R03351, EC 2.7.7.38). Catalysed by 3-deoxy-manno-octulosonate cytidylyltransferase (CMP-KDO synthetase): JT31_05140.

dTDP-L-Rha biosynthesis, Glc-1P => dTDP-L-Rha (module M00793, complete in this genome):
1) D-Glucose 1-phosphate => dTDP-glucose. dTTP + D-Glucose 1-phosphate <=> Diphosphate + dTDP-glucose (R02328, EC 2.7.7.24). Catalysed by glucose-1-phosphate thymidylyltransferase: JT31_20460.
2) dTDP-glucose => dTDP-4-oxo-6-deoxy-D-glucose. dTDP-glucose <=> dTDP-4-oxo-6-deoxy-D-glucose + H2O (R06513, EC 4.2.1.46). Catalysed by dTDP-glucose 4,6-dehydratase: JT31_20450.
3) dTDP-4-oxo-6-deoxy-D-glucose <=> dTDP-4-dehydro-beta-L-rhamnose (R06514, EC 5.1.3.13). Catalysed by dTDP-4-dehydrorhamnose 3,5-epimerase: JT31_20465.
4) dTDP-4-dehydro-beta-L-rhamnose => dTDP-L-rhamnose. dTDP-L-rhamnose + NADP+ <=> dTDP-4-dehydro-beta-L-rhamnose + NADPH + H+ (R02777, EC 1.1.1.133). Catalysed by dTDP-4-dehydrorhamnose reductase: JT31_20455.

dTDP-D-Fuc4NAc biosynthesis, Glc-1P => dTDP-D-Fuc4NAc (module M01025, complete in this genome):
1) D-Glucose 1-phosphate => dTDP-glucose. Reaction R02328 (JT31_20460), as in step 1 of module M00793.
2) dTDP-glucose => dTDP-4-oxo-6-deoxy-D-glucose. Reaction R06513 (JT31_20450), as in step 2 of module M00793.
3) dTDP-4-oxo-6-deoxy-D-glucose => dTDP-4-amino-4,6-dideoxy-D-galactose. dTDP-4-amino-4,6-dideoxy-D-galactose + 2-Oxoglutarate <=> dTDP-4-oxo-6-deoxy-D-glucose + L-Glutamate (R04438, EC 2.6.1.59). Catalysed by dTDP-4-amino-4,6-dideoxygalactose transaminase: JT31_11675.
4) dTDP-4-amino-4,6-dideoxy-D-galactose => dTDP-4-acetamido-4,6-dideoxy-alpha-D-galactose. Acetyl-CoA + dTDP-4-amino-4,6-dideoxy-D-galactose <=> CoA + dTDP-4-acetamido-4,6-dideoxy-alpha-D-galactose (R10142, EC 2.3.1.210). Catalysed by dTDP-4-amino-4,6-dideoxy-D-galactose acyltransferase: JT31_11680.

GDP-L-Fuc biosynthesis, GDP-Man => GDP-L-Fuc (module M01016, complete in this genome):
1) GDP-mannose => GDP-4-dehydro-6-deoxy-D-mannose. GDP-mannose <=> GDP-4-dehydro-6-deoxy-D-mannose + H2O (R00888, EC 4.2.1.47). Catalysed by GDPmannose 4,6-dehydratase: JT31_20385.
2) GDP-4-dehydro-6-deoxy-D-mannose => GDP-L-fucose. GDP-L-fucose + NADP+ <=> GDP-4-dehydro-6-deoxy-D-mannose + NADPH + H+ (R05692, EC 1.1.1.271). Catalysed by GDP-L-fucose synthase: JT31_20390.

UDP-ManNAcA biosynthesis, UDP-GlcNAc => UDP-ManNAcA (module M01014, complete in this genome):
1) UDP-N-acetyl-alpha-D-glucosamine <=> UDP-N-acetyl-D-mannosamine (R00420, EC 5.1.3.14). Catalysed by UDP-N-acetylglucosamine 2-epimerase (non-hydrolysing): JT31_11690.
2) UDP-N-acetyl-D-mannosamine => UDP-N-acetyl-D-mannosaminouronate. UDP-N-acetyl-D-mannosamine + 2 NAD+ + H2O <=> UDP-N-acetyl-D-mannosaminouronate + 2 NADH + 2 H+ (R03317, EC 1.1.1.336). Catalysed by UDP-N-acetyl-D-mannosaminuronic acid dehydrogenase: wecC (JT31_11685).

CDP-Tyv biosynthesis, Glc-1P => CDP-Par => CDP-Tyv (module M01029, partly present):
1) D-Glucose 1-phosphate <=> CDP-glucose. CTP + D-Glucose 1-phosphate <=> Diphosphate + CDP-glucose (R00956, EC 2.7.7.33). Catalysed by glucose-1-phosphate cytidylyltransferase: JT31_20475.
2) CDP-glucose => CDP-4-dehydro-6-deoxy-D-glucose. CDP-glucose <=> CDP-4-dehydro-6-deoxy-D-glucose + H2O (R02426, EC 4.2.1.45). Catalysed by CDP-glucose 4,6-dehydratase: JT31_20480.
3) CDP-4-dehydro-6-deoxy-D-glucose => CDP-4-dehydro-3,6-dideoxy-D-glucose. CDP-4-dehydro-3,6-dideoxy-D-glucose + NAD+ + H2O <=> CDP-4-dehydro-6-deoxy-D-glucose + NADH + H+ (R03391, EC 1.17.1.1). Catalysed by CDP-4-dehydro-6-deoxyglucose reductase, E3: JT31_20470; CDP-4-dehydro-6-deoxyglucose reductase, E1: JT31_20485. Alternatively: CDP-4-dehydro-3,6-dideoxy-D-glucose + NADP+ + H2O <=> CDP-4-dehydro-6-deoxy-D-glucose + NADPH + H+ (R03392, EC 1.17.1.1). Catalysed by CDP-4-dehydro-6-deoxyglucose reductase, E3: JT31_20470; CDP-4-dehydro-6-deoxyglucose reductase, E1: JT31_20485.
4) CDP-4-dehydro-3,6-dideoxy-D-glucose => CDP-3,6-dideoxy-D-glucose. Reaction R04265. No gene is listed for this step.
5) CDP-3,6-dideoxy-D-glucose <=> CDP-3,6-dideoxy-D-mannose. Reaction R04266. No gene is listed for this step.

GDP-DDmanHep biosynthesis, sedoheptulose-7P => GDP-DDmanHep (module M01028, partly present):
1) Sedoheptulose 7-phosphate <=> D-glycero-alpha-D-manno-Heptose 7-phosphate (R09769, EC 5.3.1.28). Catalysed by D-sedoheptulose 7-phosphate isomerase: gmhA.
2) D-glycero-alpha-D-manno-Heptose 7-phosphate => D-glycero-alpha-D-manno-Heptose 1,7-bisphosphate. Reaction R09770. No gene is listed for this step.
3) D-glycero-alpha-D-manno-Heptose 1,7-bisphosphate => D-glycero-alpha-D-manno-Heptose 1-phosphate. D-glycero-alpha-D-manno-Heptose 1,7-bisphosphate + H2O <=> D-glycero-alpha-D-manno-Heptose 1-phosphate + Orthophosphate (R09771, EC 3.1.3.83). Catalysed by D-glycero-D-manno-heptose 1,7-bisphosphate phosphatase: JT31_08295.
4) D-glycero-alpha-D-manno-Heptose 1-phosphate => GDP-D-glycero-alpha-D-manno-heptose. Reaction R09772. No gene is listed for this step.

Further reactions:
  D-Mannose 1-phosphate <=> GDP-mannose. GTP + D-Mannose 1-phosphate <=> Diphosphate + GDP-mannose (R00885, EC 2.7.7.13). Catalysed by mannose-1-phosphate guanylyltransferase: cpsB (JT31_20405).
  D-Glucose 1-phosphate <=> UDP-glucose. UTP + D-Glucose 1-phosphate <=> Diphosphate + UDP-glucose (R00289, EC 2.7.7.9). Catalysed by UTP--glucose-1-phosphate uridylyltransferase: JT31_20445, JT31_22885.
  N-Acetyl-alpha-D-glucosamine 1-phosphate => UDP-N-acetyl-alpha-D-glucosamine. UTP + N-Acetyl-alpha-D-glucosamine 1-phosphate <=> Diphosphate + UDP-N-acetyl-alpha-D-glucosamine (R00416, EC 2.7.7.23). Catalysed by bifunctional UDP-N-acetylglucosamine pyrophosphorylase / glucosamine-1-phosphate N-acetyltransferase: glmU (JT31_12535).

Modules complete in this genome:
  CMP-KDO biosynthesis, ribulose-5P => CMP-KDO (M00063)
  ADP-LDmanHep biosynthesis, sedoheptulose-7P => ADP-LDmanHep (M00064)
  Und-P-alpha-L-Ara4N biosynthesis, UDP-Glc => UDP-L-Ara4FN => Und-P-alpha-L-Ara4N (M00761)
  dTDP-L-Rha biosynthesis, Glc-1P => dTDP-L-Rha (M00793)
  GDP-L-Fuc biosynthesis, GDP-Man => GDP-L-Fuc (M01016)
  UDP-ManNAcA biosynthesis, UDP-GlcNAc => UDP-ManNAcA (M01014)
  dTDP-D-Fuc4NAc biosynthesis, Glc-1P => dTDP-D-Fuc4NAc (M01025)
